Valine, leucine and isoleucine biosynthesis in Cupriavidus taiwanensis LMG 19424
Subsystem of Path2Models BMID000000140783, a genome-scale metabolic model of Cupriavidus taiwanensis LMG 19424. It holds 24 reactions and 44 genes.
The model assigns no subsystems; reactions are grouped by the KEGG pathway of their KEGG reaction, so a group may be only a fragment of its pathway. Arrows are two-way because the pipeline did not curate directions.

1. R03898 (MNXR15483_i), EC 4.2.1.35
   H2O + citraconate(2-) ⇌ D-erythro-3-methylmalate(2-)  (intracellular)
   Genes: leuC [RALTA_A0672] or leuD [RALTA_A0673] or leuD [RALTA_A2119] or leuC [RALTA_A2120] or RALTA_RS16015 [RALTA_B0052] or RALTA_RS16020 [RALTA_B0053] or RALTA_RS19855 [RALTA_B0856]

2. (2R,3S)-3-methylmalate:NAD+ oxidoreductase (MNXR14719_i), EC 1.1.1.85, 1.1.1.n5
   NADH(2-) + CO(2) + 2-oxobutanoate ⇌ D-erythro-3-methylmalate(2-) + NAD(+)  (intracellular)
   Genes: leuB [RALTA_A2118]

3. 3-Isopropylmalate:NAD+ oxidoreductase (MNXR3132_i), EC 1.1.1.85
   H(+) + NADH(2-) + (2S)-2-isopropyl-3-oxosuccinate(2-) ⇌ NAD(+) + (2R,3S)-3-isopropylmalate(2-)  (intracellular)
   Genes: leuB [RALTA_A2118] or MetaCyc_GJNE_2111_MONOMER

4. 3-Isopropylmalate hydro-lyase (MNXR3133_i), EC 4.2.1.33
   (2R,3S)-3-isopropylmalate(2-) ⇌ 2-isopropylmaleate(2-) + H2O  (intracellular)
   Genes: leuC [RALTA_A0672] or leuD [RALTA_A0673] or leuD [RALTA_A2119] or leuC [RALTA_A2120] or RALTA_RS16015 [RALTA_B0052] or RALTA_RS16020 [RALTA_B0053] or RALTA_RS19855 [RALTA_B0856] or MetaCyc_GJNE_3268_MONOMER or MetaCyc_GJNE_3269_MONOMER or MetaCyc_GJNE_665_MONOMER or MetaCyc_GJNE_666_MONOMER or MetaCyc_GJNE_2112_MONOMER or MetaCyc_GJNE_2113_MONOMER

5. 2-Isopropylmalate hydro-lyase (MNXR3134_i), EC 4.2.1.33
   (2S)-2-isopropylmalate(2-) ⇌ 2-isopropylmaleate(2-) + H2O  (intracellular)
   Genes: leuC [RALTA_A0672] or leuD [RALTA_A0673] or leuD [RALTA_A2119] or leuC [RALTA_A2120] or RALTA_RS16015 [RALTA_B0052] or RALTA_RS16020 [RALTA_B0053] or RALTA_RS19855 [RALTA_B0856] or MetaCyc_GJNE_3268_MONOMER or MetaCyc_GJNE_3269_MONOMER or MetaCyc_GJNE_665_MONOMER or MetaCyc_GJNE_666_MONOMER or MetaCyc_GJNE_2112_MONOMER or MetaCyc_GJNE_2113_MONOMER

6. L-leucine:NAD+ oxidoreductase (deaminating) (MNXR5732_i), EC 1.4.1.9
   H(+) + NADH(2-) + NH4(+) + 4-methyl-2-oxopentanoate ⇌ L-leucine zwitterion + H2O + NAD(+)  (intracellular)
   Genes: RALTA_RS02530 [RALTA_A0516] or RALTA_RS06725 [RALTA_A1402]

7. L-Leucine:2-oxoglutarate aminotransferase (MNXR31792_i), EC 2.6.1.42, 2.6.1.6, 2.6.1.67
   4-methyl-2-oxopentanoate + L-glutamate ⇌ L-leucine zwitterion + 2-oxoglutarate  (intracellular)
   Genes: RALTA_RS02530 [RALTA_A0516] or RALTA_RS06725 [RALTA_A1402] or MetaCyc_GJNE_515_MONOMER or MetaCyc_GJNE_1386_MONOMER

8. L-Valine:2-oxoglutarate aminotransferase (MNXR32586_i), EC 2.6.1.42, 2.6.1.6
   3-methyl-2-oxobutanoate + L-glutamate ⇌ L-valine zwitterion + 2-oxoglutarate  (intracellular)
   Genes: RALTA_RS02530 [RALTA_A0516] or RALTA_RS06725 [RALTA_A1402] or RALTA_RS08730 [RALTA_A1811] or MetaCyc_GJNE_515_MONOMER or MetaCyc_GJNE_1386_MONOMER

9. L-Isoleucine:2-oxoglutarate aminotransferase (MNXR31743_i), EC 2.6.1.42, 2.6.1.67
   2-oxoglutarate + L-isoleucine zwitterion ⇌ (S)-3-methyl-2-oxovalerate + L-glutamate  (intracellular)
   Genes: RALTA_RS02530 [RALTA_A0516] or RALTA_RS06725 [RALTA_A1402] or MetaCyc_GJNE_515_MONOMER or MetaCyc_GJNE_1386_MONOMER

10. (R)-2,3-Dihydroxy-3-methylpentanoate hydro-lyase (MNXR1536_i), EC 4.2.1.9
   H2O + (S)-3-methyl-2-oxovalerate ⇌ (2R,3R)-2,3-dihydroxy-3-methylpentanoate  (intracellular)
   Genes: ilvD [RALTA_A2461] or ilvD [RALTA_B0295] or RALTA_RS26270 [RALTA_B2222] or MetaCyc_GJNE_3445_MONOMER or MetaCyc_GJNE_3512_MONOMER or MetaCyc_GJNE_5399_MONOMER or MetaCyc_GJNE_2456_MONOMER

11. (R)-2,3-Dihydroxy-3-methylpentanoate:NADP+ oxidoreductase (isomerizing) (MNXR15892_i), EC 1.1.1.86
   H(+) + (R)-3-hydroxy-3-methyl-2-oxopentanoate + NADPH ⇌ (2R,3R)-2,3-dihydroxy-3-methylpentanoate + NADP(+)  (intracellular)
   Genes: ilvC [RALTA_A1021]

12. (R)-2,3-Dihydroxy-3-methylbutanoate:NADP+ oxidoreductase (isomerizing) (MNXR15675_i), EC 1.1.1.86
   H(+) + 3-hydroxy-3-methyl-2-oxobutanoate + NADPH ⇌ NADP(+) + 2,3-dihydroxy-3-methylbutanoate  (intracellular)
   Genes: ilvC [RALTA_A1021]

13. 2,3-Dihydroxy-3-methylbutanoate hydro-lyase (MNXR1535_i), EC 4.2.1.9
   2,3-dihydroxy-3-methylbutanoate ⇌ H2O + 3-methyl-2-oxobutanoate  (intracellular)
   Genes: ilvD [RALTA_A2461] or ilvD [RALTA_B0295] or RALTA_RS26270 [RALTA_B2222] or MetaCyc_GJNE_3445_MONOMER or MetaCyc_GJNE_3512_MONOMER or MetaCyc_GJNE_5399_MONOMER or MetaCyc_GJNE_2456_MONOMER

14. acetyl-CoA:3-methyl-2-oxobutanoate C-acetyltransferase (thioester-hydrolysing, carboxymethyl-forming) (MNXR3135_i), EC 2.3.3.13, 4.1.3.12
   H2O + acetyl-CoA(4-) + 3-methyl-2-oxobutanoate ⇌ H(+) + CoA + (2S)-2-isopropylmalate(2-)  (intracellular)
   Genes: RALTA_RS04870 [RALTA_A1025] or leuA [RALTA_B0072] or MetaCyc_GJNE_3288_MONOMER or MetaCyc_GJNE_1011_MONOMER

15. L-Valine:pyruvate aminotransferase (MNXR5342_i), EC 2.6.1.66
   3-methyl-2-oxobutanoate + L-alanine zwitterion ⇌ L-valine zwitterion + pyruvate  (intracellular)
   Genes: RALTA_RS08730 [RALTA_A1811] or RALTA_RS02530 [RALTA_A0516] or RALTA_RS06725 [RALTA_A1402]

16. pyruvate:2-oxobutanoate acetaldehydetransferase (decarboxylating) (MNXR385_i), EC 2.2.1.6, 4.1.3.18
   H(+) + 2-oxobutanoate + pyruvate ⇌ (S)-2-hydroxy-2-ethyl-3-oxobutanoate + CO(2)  (intracellular)
   Genes: RALTA_RS04840 [RALTA_A1019] or ilvN [RALTA_A1020] or RALTA_RS06825 [RALTA_A1425] or RALTA_RS08530 [RALTA_A1770] or RALTA_RS17615 [RALTA_B0384] or RALTA_RS27990 [pRALTA_0396] or MetaCyc_GJNE_5831_MONOMER or MetaCyc_GJNE_1005_MONOMER or MetaCyc_GJNE_1006_MONOMER or MetaCyc_GJNE_1406_MONOMER or MetaCyc_GJNE_1751_MONOMER

17. (S)-2-Aceto-2-hydroxybutanoate:NADP+ oxidoreductase (isomerizing) (MNXR15893_i), EC 1.1.1.86, 5.4.99.3
   (S)-2-hydroxy-2-ethyl-3-oxobutanoate ⇌ (R)-3-hydroxy-3-methyl-2-oxopentanoate  (intracellular)
   Genes: ilvC [RALTA_A1021]

18. pyruvate:pyruvate acetaldehydetransferase (decarboxylating) (MNXR392_i), EC 2.2.1.6, 4.1.3.18
   H(+) + 2 pyruvate ⇌ CO(2) + 2-acetyllactate  (intracellular)
   Genes: RALTA_RS04840 [RALTA_A1019] or ilvN [RALTA_A1020] or RALTA_RS06825 [RALTA_A1425] or RALTA_RS08530 [RALTA_A1770] or RALTA_RS17615 [RALTA_B0384] or RALTA_RS27990 [pRALTA_0396] or MetaCyc_GJNE_5831_MONOMER or MetaCyc_GJNE_1005_MONOMER or MetaCyc_GJNE_1006_MONOMER or MetaCyc_GJNE_1406_MONOMER or MetaCyc_GJNE_1751_MONOMER

19. 2-Acetolactate methylmutase (MNXR6714_i), EC 1.1.1.86, 5.4.99.3
   3-hydroxy-3-methyl-2-oxobutanoate ⇌ 2-acetyllactate  (intracellular)
   Genes: ilvC [RALTA_A1021]

20. R01652 (MNXR3962_i), EC 1.1.1.85
   H(+) + (2S)-2-isopropyl-3-oxosuccinate(2-) ⇌ CO(2) + 4-methyl-2-oxopentanoate  (intracellular)
   Genes: leuB [RALTA_A2118]

21. L-Valine:NAD+ oxidoreductase(deaminating) (MNXR14818_i), EC 1.4.1.23, 1.4.1.9
   H(+) + NADH(2-) + NH4(+) + 3-methyl-2-oxobutanoate ⇌ L-valine zwitterion + H2O + NAD(+)  (intracellular)
   Genes: RALTA_RS02530 [RALTA_A0516] or RALTA_RS06725 [RALTA_A1402] or RALTA_RS08730 [RALTA_A1811]

22. L-Isoleucine:NAD+ oxidoreductase(deaminating) (MNXR14982_i), EC 1.4.1.9
   H2O + L-isoleucine zwitterion + NAD(+) ⇌ H(+) + NADH(2-) + NH4(+) + (S)-3-methyl-2-oxovalerate  (intracellular)
   Genes: RALTA_RS02530 [RALTA_A0516] or RALTA_RS06725 [RALTA_A1402]

23. L-threonine ammonia-lyase (2-oxobutanoate-forming) (MNXR5058_i), EC 4.3.1.19
   NH4(+) + 2-oxobutanoate ⇌ L-threonine zwitterion  (intracellular)
   Genes: ilvA [RALTA_A0369] or RALTA_RS17440 [RALTA_B0347] or MetaCyc_GJNE_3565_MONOMER or MetaCyc_GJNE_368_MONOMER

24. (R)-2-Methylmalate hydro-lyase (MNXR7636_i), EC 4.2.1.35
   H2O + citraconate(2-) ⇌ D-citramalate(2-)  (intracellular)
   Genes: leuC [RALTA_A0672] or leuD [RALTA_A0673] or leuD [RALTA_A2119] or leuC [RALTA_A2120] or RALTA_RS16015 [RALTA_B0052] or RALTA_RS16020 [RALTA_B0053] or RALTA_RS19855 [RALTA_B0856]

Genes: ilvA, RALTA_RS17440, MetaCyc_GJNE_3565_MONOMER, MetaCyc_GJNE_368_MONOMER, RALTA_RS02530, RALTA_RS06725, RALTA_RS08730, MetaCyc_GJNE_515_MONOMER, MetaCyc_GJNE_1386_MONOMER, leuC, leuD, RALTA_RS16015, RALTA_RS16020, RALTA_RS19855, leuB, ilvC, MetaCyc_GJNE_3268_MONOMER, MetaCyc_GJNE_3269_MONOMER, MetaCyc_GJNE_665_MONOMER, MetaCyc_GJNE_666_MONOMER, MetaCyc_GJNE_2112_MONOMER, MetaCyc_GJNE_2113_MONOMER, MetaCyc_GJNE_2111_MONOMER, RALTA_RS04870, leuA, MetaCyc_GJNE_3288_MONOMER, MetaCyc_GJNE_1011_MONOMER, ilvD, RALTA_RS26270, MetaCyc_GJNE_3445_MONOMER, MetaCyc_GJNE_3512_MONOMER, MetaCyc_GJNE_5399_MONOMER, MetaCyc_GJNE_2456_MONOMER, RALTA_RS04840, ilvN, RALTA_RS06825, RALTA_RS08530, RALTA_RS17615, RALTA_RS27990, MetaCyc_GJNE_5831_MONOMER, MetaCyc_GJNE_1005_MONOMER, MetaCyc_GJNE_1006_MONOMER, MetaCyc_GJNE_1406_MONOMER, MetaCyc_GJNE_1751_MONOMER